# Protein homeostasis > proteolysis > metallopeptidase activities > aminopeptidase activities > M17-class leucyl aminopeptidase (LAP)

Organism: Triticum turgidum
Source: MapMan bin assignment (PLAZA 5.0)

Genes assigned to this bin (3):
- TRITD6Bv1G206570
- TRITD6Av1G210390
- TRITD1Bv1G051650

Identifier: 19.4.5.6.3
Parent bin: Protein homeostasis > proteolysis > metallopeptidase activities > aminopeptidase activities
